Organism: Oropetium thomaeum
Source: MapMan bin assignment (PLAZA 5.0)

Genes assigned to this bin (1):
- Ot_Chr3_g07189

MapMan bin: Photosynthesis > photophosphorylation > photosystem II > photosynthetic acclimation > regulatory phosphorylation > phosphatase (PBCP)
Identifier: 1.1.1.5.1.4
Parent bin: Photosynthesis > photophosphorylation > photosystem II > photosynthetic acclimation > regulatory phosphorylation
